L-glutamate biosynthesis via GLT pathway in Trichoplusia ni

Class: Amino-acid biosynthesis. Proteins placed by automatic annotation (unreviewed entries).

Sub-pathway: L-glutamate from 2-oxoglutarate and L-glutamine (NAD(+) route)
Step 1 of 1: glutamate synthase (NADH) (EC 1.4.1.14). Genes: LOC113502498 (A0A7E5WHR4)
  2 L-glutamate + NAD(+) = L-glutamine + 2-oxoglutarate + NADH + H(+) [RHEA:13753]
